Insect hormone biosynthesis - Battus philenor (pipe-vine swallowtail)
KEGG pathway bphi00981
Organism: Battus philenor (pipe-vine swallowtail) (Eukaryotes > Animals > Insects > Lepidoptera)
Genes are placed on KEGG's reference pathway by orthology. The organism may not use every step.
Class: Metabolism > Metabolism of terpenoids and polyketides

Juvenile hormone biosynthesis, insects, farnesyl-PP => juvenile hormone III (module M01047, complete in this genome)
1. trans,trans-Farnesyl diphosphate => (2E,6E)-Farnesol. trans,trans-Farnesyl diphosphate + 2 H2O <=> (2E,6E)-Farnesol + 2 Orthophosphate (R08144, EC 3.1.3.-). Catalysed by farnesyl diphosphate phosphatase: 137933848.
2. (2E,6E)-Farnesol => 2-trans,6-trans-Farnesal. (2E,6E)-Farnesol + NADP+ <=> 2-trans,6-trans-Farnesal + NADPH + H+ (R03264, EC 1.1.1.216). Catalysed by NADP+-dependent farnesol dehydrogenase: 137924132.
3. 2-trans,6-trans-Farnesal => Farnesoic acid. 2-trans,6-trans-Farnesal + NAD+ + H2O <=> Farnesoic acid + NADH + H+ (R08146, EC 1.2.1.3). Catalysed by aldehyde dehydrogenase (NAD+): Aldh-III (137921272), Aldh (137923438), 137931888, 137932625, 137933039.
4. Farnesoic acid => Methyl farnesoate. Farnesoic acid + S-Adenosyl-L-methionine <=> Methyl farnesoate + S-Adenosyl-L-homocysteine (R08147, EC 2.1.1.325). Catalysed by juvenile hormone-III synthase: jhamt (137932751).
5. Methyl farnesoate => Juvenile hormone III. Methyl farnesoate + [Reduced NADPH---hemoprotein reductase] + Oxygen <=> Juvenile hormone III + [Oxidized NADPH---hemoprotein reductase] + H2O (R08148, EC 1.14.14.127). Catalysed by methyl farnesoate epoxidase / farnesoate epoxidase: P450 (137919564).
6. From the product of step 3: Farnesoic acid => Juvenile hormone III acid. Farnesoic acid + [Reduced NADPH---hemoprotein reductase] + Oxygen <=> Juvenile hormone III acid + [Oxidized NADPH---hemoprotein reductase] + H2O (R10925, EC 1.14.14.128). Catalysed by methyl farnesoate epoxidase / farnesoate epoxidase: P450.
7. Juvenile hormone III acid => Juvenile hormone III. Juvenile hormone III acid + S-Adenosyl-L-methionine <=> Juvenile hormone III + S-Adenosyl-L-homocysteine (R08151, EC 2.1.1.325). Catalysed by juvenile hormone-III synthase: jhamt.

Molting hormone biosynthesis, insects, 2,22,25-trideoxyecdysone => ecdysone => 20-hydroxyecdysone (module M01013, complete in this genome)
1. 2,22,25-Trideoxyecdysone <=> 2,22-Dideoxyecdysone (R08133, EC 1.14.-.-). Catalysed by ecdysteroid 25-hydroxylase: phtm (137930654).
2. 2,22-Dideoxyecdysone => 2-Deoxyecdysone. 2,22-Dideoxyecdysone + Oxygen + 2 Reduced adrenal ferredoxin + 2 H+ <=> 2-Deoxyecdysone + 2 Oxidized adrenal ferredoxin + H2O (R08134, EC 1.14.15.44). Catalysed by 3-dehydro-2,22-dideoxyecdysone 22-hydroxylase: dib (137931277).
3. 2-Deoxyecdysone <=> Ecdysone (R08135, EC 1.14.-.-). Catalysed by ecdysteroid 2-hydroxylase: sad (137933573).
4. Ecdysone => 20-Hydroxyecdysone. Ecdysone + Reduced acceptor + Oxygen <=> 20-Hydroxyecdysone + Acceptor + H2O (R02374, EC 1.14.99.22). Catalysed by ecdysone 20-monooxygenase: shd (137920454).

Further reactions
  Juvenile hormone III acid => (10S)-Juvenile hormone III acid diol. Juvenile hormone III acid + H2O <=> (10S)-Juvenile hormone III acid diol (R08152). Catalysed by juvenile hormone epoxide hydrolase: 137924549, Jheh-lp4 (137924665), 137924684, 137924724, Jheh-lp3 (137924730), 137924746, 137924747, Jheh-lp1 (137933840).
  Juvenile hormone III => (10S)-Juvenile hormone III diol. Juvenile hormone III + H2O <=> (10S)-Juvenile hormone III diol (R08153). Catalysed by juvenile hormone epoxide hydrolase: 137924549, Jheh-lp4, 137924684, 137924724, Jheh-lp3, 137924746, 137924747, Jheh-lp1.
  20-Hydroxyecdysone <=> 20,26-Dihydroxyecdysone (R08143, EC 1.14.-.-). Catalysed by 26-hydroxylase: Cyp18a1 (137930588).
  Cholesterol => 7-Dehydrocholesterol. Cholesterol + Oxygen + NADH + H+ <=> 7-Dehydrocholesterol + NAD+ + 2 H2O (R11007, EC 1.14.19.21). Catalysed by cholesterol 7-desaturase: nvd (137927390).
  7-Dehydrocholesterol <=> 14alpha-Hydroxy-5beta-cholest-7-ene-3,6-dione (R08132). Catalysed by cytochrome P450 family 307 subfamily A: Cyp307a1 (137927462).
  14alpha-Hydroxy-5beta-cholest-7-ene-3,6-dione <=> 2,22-Dideoxy-3-dehydroecdysone (R08136, EC 1.14.-.-). Catalysed by ecdysteroid 25-hydroxylase: phtm.
  2,22-Dideoxy-3-dehydroecdysone => 3-Dehydro-2-deoxyecdysone. 2,22-Dideoxy-3-dehydroecdysone + Oxygen + 2 Reduced adrenal ferredoxin + 2 H+ <=> 3-Dehydro-2-deoxyecdysone + 2 Oxidized adrenal ferredoxin + H2O (R08138, EC 1.14.15.44). Catalysed by 3-dehydro-2,22-dideoxyecdysone 22-hydroxylase: dib.
  3-Dehydro-2-deoxyecdysone <=> 3-Dehydroecdysone (R08139, EC 1.14.-.-). Catalysed by ecdysteroid 2-hydroxylase: sad.
  Cholesterol => 7-Dehydrocholesterol. Cholesterol + Oxygen + NADPH + H+ <=> 7-Dehydrocholesterol + NADP+ + 2 H2O (R11008, EC 1.14.19.21). Catalysed by cholesterol 7-desaturase: nvd.

Modules complete in this genome
  Molting hormone biosynthesis, insects, 2,22,25-trideoxyecdysone => ecdysone => 20-hydroxyecdysone (M01013)
  Juvenile hormone biosynthesis, insects, farnesyl-PP => juvenile hormone III (M01047)
